Organism: Pisciglobus halotolerans. Proteins placed by automatic annotation (unreviewed entries).

Sub-pathway: (S)-tetrahydrodipicolinate from L-aspartate
Step 1 of 4: aspartate kinase (EC 2.7.2.4). Genes: SAMN04489868_10859 (A0A1I3BPW9), SAMN04489868_11063 (A0A1I3BXN2)
  L-aspartate + ATP = 4-phospho-L-aspartate + ADP [RHEA:23776]
Step 2 of 4: aspartate-semialdehyde dehydrogenase (EC 1.2.1.11). Genes: asd (SAMN04489868_10643, A0A1I3BFV4)
  L-aspartate 4-semialdehyde + phosphate + NADP(+) = 4-phospho-L-aspartate + NADPH + H(+) [RHEA:24284]
Step 3 of 4: 4-hydroxy-tetrahydrodipicolinate synthase (EC 4.3.3.7). Genes: dapA (SAMN04489868_10644, A0A1I3BFB1)
  L-aspartate 4-semialdehyde + pyruvate = (2S,4S)-4-hydroxy-2,3,4,5-tetrahydrodipicolinate + H2O + H(+) [RHEA:34171]
Step 4 of 4: 4-hydroxy-tetrahydrodipicolinate reductase (EC 1.17.1.8). Genes: dapB (SAMN04489868_11810, A0A1I3CGB8)
  (S)-2,3,4,5-tetrahydrodipicolinate + NAD(+) + H2O = (2S,4S)-4-hydroxy-2,3,4,5-tetrahydrodipicolinate + NADH + H(+) [RHEA:35323]
  (S)-2,3,4,5-tetrahydrodipicolinate + NADP(+) + H2O = (2S,4S)-4-hydroxy-2,3,4,5-tetrahydrodipicolinate + NADPH + H(+) [RHEA:35331]

Sub-pathway: DL-2,6-diaminopimelate from (S)-tetrahydrodipicolinate
Step 1 of 1: diaminopimelate dehydrogenase (EC 1.4.1.16). Genes: SAMN04489868_1622 (A0A1I3E0C3)
  meso-2,6-diaminopimelate + NADP(+) + H2O = (S)-2-amino-6-oxoheptanedioate + NH4(+) + NADPH + H(+) [RHEA:13561]

Sub-pathway: L-lysine from DL-2,6-diaminopimelate
Step 1 of 1: diaminopimelate decarboxylase (EC 4.1.1.20). Genes: lysA (SAMN04489868_10860, A0A1I3BQ77)
  meso-2,6-diaminopimelate + H(+) = L-lysine + CO2 [RHEA:15101]

Pathway: L-lysine biosynthesis via DAP pathway (amino-acid biosynthesis) in Pisciglobus halotolerans.
